# Garin3
Organism: Rattus norvegicus (translated from human by orthology)
Identifier: A0A140TAE4

Regulation collected from pathway and interaction resources:
A0A0G2JSI8 regulates transcription of Garin3 [HTRIdb; PMID 20610535]
Foxp3 regulates transcription of Garin3 [HTRIdb; PMID 20554955]